Pyridoxal 5'-phosphate biosynthesis in Kribbella antibiotica

Class: Cofactor biosynthesis. Proteins placed by automatic annotation (unreviewed entries).

Member: pyridoxal 5'-phosphate synthase (glutamine hydrolyzing) (EC 4.3.3.6). Genes: pdxS (E1263_07425, A0A4R4ZWJ0)
  aldehydo-D-ribose 5-phosphate + D-glyceraldehyde 3-phosphate + L-glutamine = pyridoxal 5'-phosphate + L-glutamate + phosphate + 3 H2O + H(+) [RHEA:31507]
Member: pyridoxal 5'-phosphate synthase (glutamine hydrolyzing) (EC 4.3.3.6); glutaminase (EC 3.5.1.2). Genes: pdxT (E1263_07010, A0A4R4ZWB1)
  aldehydo-D-ribose 5-phosphate + D-glyceraldehyde 3-phosphate + L-glutamine = pyridoxal 5'-phosphate + L-glutamate + phosphate + 3 H2O + H(+) [RHEA:31507]
  L-glutamine + H2O = L-glutamate + NH4(+) [RHEA:15889]
